Calvin cycle in Paracoccus alcaliphilus

Class: Carbohydrate biosynthesis. Proteins placed by automatic annotation (unreviewed entries).

Member: fructose-bisphosphate aldolase (EC 4.1.2.13). Genes: SAMN04489859_10107 (A0A1H8HNR7)
  beta-D-fructose 1,6-bisphosphate = D-glyceraldehyde 3-phosphate + dihydroxyacetone phosphate [RHEA:14729]
